Protein biosynthesis > ribosome biogenesis > large ribosomal subunit (LSU) > LSU processome > pre-60S ribosomal subunit nuclear assembly > assembly factor (NLE)
Asparagus officinalis, MapMan bin assignment (PLAZA 5.0)

Identifier: 17.1.2.2.1.12
Parent bin: Protein biosynthesis > ribosome biogenesis > large ribosomal subunit (LSU) > LSU processome > pre-60S ribosomal subunit nuclear assembly

Genes assigned to this bin (2):
- evm.TU.AsparagusV1_01.2041.V1.1
- evm.TU.AsparagusV1_05.975.V1.1
